Organism: Salinadaptatus halalkaliphilus. Proteins placed by automatic annotation (unreviewed entries).

Sub-pathway: L-leucine from 3-methyl-2-oxobutanoate
Step 2 of 4: 3-isopropylmalate dehydratase (EC 4.2.1.33). Genes: leuC (D8Y22_19195, A0A4S3TH50), leuD (D8Y22_19200, A0A4S3TID0)
  (2R,3S)-3-isopropylmalate = (2S)-2-isopropylmalate [RHEA:32287]
Step 4 of 4: branched-chain-amino-acid transaminase (EC 2.6.1.42). Genes: ilvE (D8Y22_09220, A0A4S3TQ69)
  L-valine + 2-oxoglutarate = 3-methyl-2-oxobutanoate + L-glutamate [RHEA:24813]
  L-isoleucine + 2-oxoglutarate = (S)-3-methyl-2-oxopentanoate + L-glutamate [RHEA:24801]
  L-leucine + 2-oxoglutarate = 4-methyl-2-oxopentanoate + L-glutamate [RHEA:18321]

Pathway: L-leucine biosynthesis (amino-acid biosynthesis) in Salinadaptatus halalkaliphilus.
